Organism: Lolium perenne
Source: MapMan bin assignment (PLAZA 5.0)

Component NdhH (1):
V3.Lp_chr7_0.1G1210

Component NdhI (6):
V3.Lp_scaffold_4807G8, V3.Lp_scaffold_4559G12, V3.Lp_scaffold_5331G6, V3.Lp_chr7_0.1G1242, V3.Lp_chr7_0.1G1214, V3.Lp_scaffold_891G12

Component NdhL (1):
V3.Lp_chr5_0G12658

Component NdhM (1):
V3.Lp_chr2_0G18498

Component NdhN (1):
V3.Lp_chr3_0G21280

Component NdhO (1):
V3.Lp_chr3_0G25124

MapMan bin: Photosynthesis > photophosphorylation > chlororespiration > NADH dehydrogenase-like (NDH) complex > subcomplex A
Identifier: 1.1.8.1.2
Parent bin: Photosynthesis > photophosphorylation > chlororespiration > NADH dehydrogenase-like (NDH) complex
Child terms with annotated genes: Photosynthesis > photophosphorylation > chlororespiration > NADH dehydrogenase-like (NDH) complex > subcomplex A > component NdhH (1); Photosynthesis > photophosphorylation > chlororespiration > NADH dehydrogenase-like (NDH) complex > subcomplex A > component NdhI (6); Photosynthesis > photophosphorylation > chlororespiration > NADH dehydrogenase-like (NDH) complex > subcomplex A > component NdhL (1); Photosynthesis > photophosphorylation > chlororespiration > NADH dehydrogenase-like (NDH) complex > subcomplex A > component NdhM (1); Photosynthesis > photophosphorylation > chlororespiration > NADH dehydrogenase-like (NDH) complex > subcomplex A > component NdhN (1); Photosynthesis > photophosphorylation > chlororespiration > NADH dehydrogenase-like (NDH) complex > subcomplex A > component NdhO (1)
